MapMan bin: Nucleotide metabolism
Species: Chara braunii
Database: MapMan bin assignment (PLAZA 5.0)
Identifier: 6
Child terms with annotated genes: Nucleotide metabolism > purines (36); Nucleotide metabolism > pyrimidines (19); Nucleotide metabolism > deoxynucleotides (13)

Nucleotide metabolism > purines (36):
CBR_g11013 CBR_g12060 CBR_g16842 CBR_g16871 CBR_g19873 CBR_g20325 CBR_g22296 CBR_g22884 CBR_g23794 CBR_g27760 CBR_g30467 CBR_g31274 CBR_g34141 CBR_g34175 CBR_g34312 CBR_g36226 CBR_g38093 CBR_g38956 CBR_g40439 CBR_g41087 CBR_g4376 CBR_g45412 CBR_g46364 CBR_g46846 CBR_g47108
CBR_g4812 CBR_g4816 CBR_g48399 CBR_g50928 CBR_g54960 CBR_g658 CBR_g70709 CBR_g8394 CBR_g8681 CBR_g8948 PURA

Nucleotide metabolism > pyrimidines (19):
CBR_g27891, CBR_g16075, CBR_g7991, CBR_g36829, CBR_g49488, CBR_g39345, CBR_g12801, CBR_g53542, CBR_g8394, CBR_g232, CBR_g17719, CBR_g51264, CBR_g41363, CBR_g21229, CBR_g4282, CBR_g50406, CBR_g39071, CBR_g48859, CBR_g26363

Nucleotide metabolism > deoxynucleotides (13):
CBR_g19095, CBR_g21266, CBR_g21272, CBR_g30299, CBR_g37457, CBR_g41058, CBR_g41068, CBR_g41813, CBR_g4649, CBR_g50851, CBR_g51471, CBR_g52642, CBR_g832
